Oxidoreductases: acting on the CH-NH2 group of donors (EC 1.4) in the metabolic network seed_Seed272562_1 of Clostridium acetobutylicum (strain ATCC 824 / DSM 792 / JCM 1419 / IAM 19013 / LMG 5710 / NBRC 13948 / NRRL B-527 / VKM B-1787 / 2291 / W)

- L-Glutamate:NADP+ oxidoreductase (deaminating) (rxn00184): NADP(+) + L-glutamate + H2O <=> 2-oxoglutarate + NADPH + H(+) + NH4(+) [cytoplasm]. Genes: peg.902. EC 1.4.1.4, 1.4.1.3
- L-Glutamate:NADP+ oxidoreductase (transaminating) (rxn00085): NADP(+) + 2 L-glutamate <=> 2-oxoglutarate + NADPH + H(+) + L-glutamine [cytoplasm]. Genes: peg.1828 and peg.1829. EC 1.4.1.13
- L-glutamate:NAD+ oxidoreductase (deaminating) (rxn00182): NADH + 2-oxoglutarate + H(+) + NH4(+) <=> NAD(+) + L-glutamate + H2O [cytoplasm]. Genes: peg.902. EC 1.4.1.3, 1.4.1.2
- L-Aspartic acid:oxygen oxidoreductase (deaminating) (rxn00262): L-aspartate + O2 + H2O => oxaloacetate + NH4(+) + H2O2 [cytoplasm]. Genes: peg.1189. EC 1.4.3.16
- L-aspartate:oxygen oxidoreductase (rxn00338): L-aspartate + O2 => Iminoaspartate + H2O2 [cytoplasm]. Genes: peg.1189. EC 1.4.3.16
